EMBL GEMs Nonomuraea candida NRRL B 24552: Glycine, serine and threonine metabolism
Organism: Nonomuraea candida NRRL B 24552
4 reactions and 7 genes.
The model file names no subsystems; reactions are grouped by the subsystem or pathway that their identifiers have in BiGG, VMH, KEGG or MetaCyc, so a group may be only a fragment of its pathway.

1. Betaine-aldehyde dehydrogenase (BETALDHx), EC 1.2.1.8
   Betaine aldehyde + H2O + Nicotinamide adenine dinucleotide -> Glycine betaine + 2 H+ + Nicotinamide adenine dinucleotide - reduced  (cytosol)
   Genes: WP_043616256.1 or WP_043625878.1 or WP_043627480.1 or WP_043636745.1

2. Glycine-cleavage complex (GCCa), EC 1.4.4.2
   Glycine + H+ + Lipoylprotein -> CO2 + S Aminomethyldihydrolipoylprotein  (cytosol)
   Genes: WP_043617392.1

3. Dihydrolipoamide dehydrogenase (LPD5)
   Nicotinamide adenine dinucleotide + Dihydrolipoyl carrier protein LarG -> H+ + Nicotinamide adenine dinucleotide - reduced + Lipoyl carrier protein LarG  (cytosol)

4. SER AL (SER_AL), EC 4.3.1.19
   L-Serine -> H+ + Pyruvate + Ammonia  (cytosol)
   Genes: WP_052423211.1 or WP_052423782.1